O-Antigen nucleotide sugar biosynthesis - Pseudomonas cichorii
KEGG pathway pci00541
Organism: Pseudomonas cichorii (Prokaryotes > Bacteria > other Gammaproteobacteria > Pseudomonas)
Genes are placed on KEGG's reference pathway by orthology. The organism may not use every step.
Only part of this genome's gene assignments is listed here.
Class: Metabolism > Glycan biosynthesis and metabolism

[GDP-D-Rha biosynthesis, GDP-Man => GDP-D-Rha (module M01018, complete in this genome)]
1. GDP-mannose => GDP-4-dehydro-6-deoxy-D-mannose. Reaction R00888.
2. GDP-4-dehydro-6-deoxy-D-mannose => GDP-6-deoxy-D-mannose. GDP-6-deoxy-D-mannose + NAD+ <=> GDP-4-dehydro-6-deoxy-D-mannose + NADH + H+ (R03397, EC 1.1.1.281). Catalysed by GDP-4-dehydro-6-deoxy-D-mannose reductase: PCH70_01440. Alternatively: GDP-6-deoxy-D-mannose + NADP+ <=> GDP-4-dehydro-6-deoxy-D-mannose + NADPH + H+ (R03399, EC 1.1.1.281). Catalysed by GDP-4-dehydro-6-deoxy-D-mannose reductase: PCH70_01440.

[ADP-LDmanHep biosynthesis, sedoheptulose-7P => ADP-LDmanHep (module M00064, partly present)]
1. Sedoheptulose 7-phosphate => D-glycero-beta-D-manno-Heptose 7-phosphate. Reaction R05645.
2. D-glycero-beta-D-manno-Heptose 7-phosphate => D-glycero-beta-D-manno-Heptose 1,7-bisphosphate. ATP + D-glycero-beta-D-manno-Heptose 7-phosphate <=> ADP + D-glycero-beta-D-manno-Heptose 1,7-bisphosphate (R05646, EC 2.7.1.167). Catalysed by D-beta-D-heptose 7-phosphate kinase / D-beta-D-heptose 1-phosphate adenosyltransferase: PCH70_05240.
3. D-glycero-beta-D-manno-Heptose 1,7-bisphosphate => D-glycero-beta-D-manno-Heptose 1-phosphate. D-glycero-beta-D-manno-Heptose 1,7-bisphosphate + H2O <=> D-glycero-beta-D-manno-Heptose 1-phosphate + Orthophosphate (R05647, EC 3.1.3.82). Catalysed by D-glycero-D-manno-heptose 1,7-bisphosphate phosphatase: PCH70_00110.
4. D-glycero-beta-D-manno-Heptose 1-phosphate => ADP-D-glycero-beta-D-manno-heptose. ATP + D-glycero-beta-D-manno-Heptose 1-phosphate <=> Diphosphate + ADP-D-glycero-beta-D-manno-heptose (R05644, EC 2.7.7.70). Catalysed by D-beta-D-heptose 7-phosphate kinase / D-beta-D-heptose 1-phosphate adenosyltransferase: PCH70_05240.
5. ADP-D-glycero-beta-D-manno-heptose => ADP-L-glycero-beta-D-manno-heptose. Reaction R05176.

[Further reactions]
  UDP-glucose => UDP-glucuronate. UDP-glucose + H2O + 2 NAD+ <=> UDP-glucuronate + 2 NADH + 2 H+ (R00286, EC 1.1.1.22). Catalysed by UDPglucose 6-dehydrogenase: PCH70_22900.
  CDP-4-dehydro-6-deoxy-D-glucose => CDP-4-dehydro-3,6-dideoxy-D-glucose. CDP-4-dehydro-3,6-dideoxy-D-glucose + NAD+ + H2O <=> CDP-4-dehydro-6-deoxy-D-glucose + NADH + H+ (R03391, EC 1.17.1.1). Catalysed by CDP-4-dehydro-6-deoxyglucose reductase, E3: PCH70_02460.
  CDP-4-dehydro-6-deoxy-D-glucose => CDP-4-dehydro-3,6-dideoxy-D-glucose. CDP-4-dehydro-3,6-dideoxy-D-glucose + NADP+ + H2O <=> CDP-4-dehydro-6-deoxy-D-glucose + NADPH + H+ (R03392, EC 1.17.1.1). Catalysed by CDP-4-dehydro-6-deoxyglucose reductase, E3: PCH70_02460.
  dTDP-4-oxo-6-deoxy-D-glucose <=> dTDP-4-dehydro-beta-L-rhamnose (R06514, EC 5.1.3.13). Catalysed by dTDP-4-dehydrorhamnose 3,5-epimerase: PCH70_50350.
  D-glycero-alpha-D-manno-Heptose 1,7-bisphosphate => D-glycero-alpha-D-manno-Heptose 1-phosphate. D-glycero-alpha-D-manno-Heptose 1,7-bisphosphate + H2O <=> D-glycero-alpha-D-manno-Heptose 1-phosphate + Orthophosphate (R09771, EC 3.1.3.83). Catalysed by D-glycero-D-manno-heptose 1,7-bisphosphate phosphatase: PCH70_00110.
  N-Acetyl-alpha-D-glucosamine 1-phosphate => UDP-N-acetyl-alpha-D-glucosamine. UTP + N-Acetyl-alpha-D-glucosamine 1-phosphate <=> Diphosphate + UDP-N-acetyl-alpha-D-glucosamine (R00416, EC 2.7.7.23). Catalysed by bifunctional UDP-N-acetylglucosamine pyrophosphorylase / glucosamine-1-phosphate N-acetyltransferase: PCH70_51590.

[Modules complete in this genome]
  dTDP-L-Rha biosynthesis, Glc-1P => dTDP-L-Rha (M00793)
  GDP-D-Rha biosynthesis, GDP-Man => GDP-D-Rha (M01018)
